Lipopolysaccharide biosynthesis in Starkeya nomas

Class: Bacterial outer membrane biogenesis. Proteins placed by automatic annotation (unreviewed entries).

Member: 3-deoxy-8-phosphooctulonate synthase (EC 2.5.1.55). Genes: kdsA (STARVERO_01457, A0A5S9NPV4)
  D-arabinose 5-phosphate + phosphoenolpyruvate + H2O = 3-deoxy-alpha-D-manno-2-octulosonate-8-phosphate + phosphate [RHEA:14053]
